Pathway: Chlorocyclohexane and chlorobenzene degradation - Actinoalloteichus sp. GBA129-24
KEGG pathway acti00361
Organism: Actinoalloteichus sp. GBA129-24 (Prokaryotes > Bacteria > Actinomycetota > Actinoalloteichus)
Derived from the reference map by orthology, which does not show that the pathway is active here.
Class: Metabolism > Xenobiotics biodegradation and metabolism

## Reactions
- 2-Chloromaleylacetate => 2-Maleylacetate. 2-Chloromaleylacetate + NADH <=> 2-Maleylacetate + NAD+ + Cl- (R05355, EC 1.3.1.32). Catalysed by maleylacetate reductase: UA75_15105.
- 1,3,4,6-Tetrachloro-1,4-cyclohexadiene => 2,4,5-Trichloro-2,5-cyclohexadiene-1-ol. 1,3,4,6-Tetrachloro-1,4-cyclohexadiene + H2O <=> 2,4,5-Trichloro-2,5-cyclohexadiene-1-ol + Hydrochloric acid (R05369, EC 3.8.1.5). Catalysed by haloalkane dehalogenase: UA75_12695.
- 2,4,5-Trichloro-2,5-cyclohexadiene-1-ol => 2,5-Dichloro-2,5-cyclohexadiene-1,4-diol. 2,4,5-Trichloro-2,5-cyclohexadiene-1-ol + H2O <=> 2,5-Dichloro-2,5-cyclohexadiene-1,4-diol + Hydrochloric acid (R05370, EC 3.8.1.5). Catalysed by haloalkane dehalogenase: UA75_12695.
- 2,5-Dichloro-4-oxohex-2-enedioate => 2-Chloro-3-oxoadipate. 2,5-Dichloro-4-oxohex-2-enedioate + 2 NADH + 2 H+ <=> 2-Chloro-3-oxoadipate + Hydrochloric acid + 2 NAD+ (R06848, EC 1.3.1.32). Catalysed by maleylacetate reductase: UA75_15105.
- Chloroacetic acid => Glycolate. Chloroacetic acid + H2O <=> Glycolate + Hydrochloric acid (R05287, EC 3.8.1.3). Catalysed by haloacetate dehalogenase: UA75_26820.
- 3-Chloro-cis,cis-muconate => Protoanemonin. 3-Chloro-cis,cis-muconate <=> Protoanemonin + Hydrochloric acid + CO2 (R05390, EC 5.5.1.1). Catalysed by muconate cycloisomerase: UA75_13960.
- beta-1,2,3,4,5,6-Hexachlorocyclohexane => beta-2,3,4,5,6-Pentachlorocyclohexanol. beta-1,2,3,4,5,6-Hexachlorocyclohexane + H2O <=> beta-2,3,4,5,6-Pentachlorocyclohexanol + Hydrochloric acid (R07669, EC 3.8.1.5). Catalysed by haloalkane dehalogenase: UA75_12695.
- beta-2,3,4,5,6-Pentachlorocyclohexanol => beta-2,3,5,6-Tetrachloro-1,4-cyclohexanediol. beta-2,3,4,5,6-Pentachlorocyclohexanol + H2O <=> beta-2,3,5,6-Tetrachloro-1,4-cyclohexanediol + Hydrochloric acid (R07670, EC 3.8.1.5). Catalysed by haloalkane dehalogenase: UA75_12695.
- 2,3,5-Trichloromaleylacetate => 2,4-Dichloro-3-oxoadipate. 2,3,5-Trichloromaleylacetate + 2 NADH + 2 H+ <=> 2,4-Dichloro-3-oxoadipate + 2 NAD+ + Hydrochloric acid (R09137, EC 1.3.1.32). Catalysed by maleylacetate reductase: UA75_15105.
- 2,3,5-Trichloromaleylacetate => 2,4-Dichloro-3-oxoadipate. 2,3,5-Trichloromaleylacetate + 2 NADPH + 2 H+ <=> 2,4-Dichloro-3-oxoadipate + 2 NADP+ + Hydrochloric acid (R09138, EC 1.3.1.32). Catalysed by maleylacetate reductase: UA75_15105.
